Glycerophospholipid metabolism in Sphingopyxis panaciterrulae

Class: Membrane lipid metabolism. Proteins placed by automatic annotation (unreviewed entries).

Member: glycerol-3-phosphate dehydrogenase [NAD(P)(+)] (EC 1.1.1.94); glycerol-3-phosphate dehydrogenase (NAD(+)) (EC 1.1.1.8). Genes: gpsA (FHR21_004077, A0A7W9B9E7), gpsA (FHR21_000146, A0A7W9EQH3)
  sn-glycerol 3-phosphate + NAD(+) = dihydroxyacetone phosphate + NADH + H(+) [RHEA:11092]
  sn-glycerol 3-phosphate + NADP(+) = dihydroxyacetone phosphate + NADPH + H(+) [RHEA:11096]
